Complex: Predicted complex CKI1-HTA1-HTB1-KAP114 and others
Organism: Saccharomyces cerevisiae S288C
Complex Portal accession: CPX-27831

Components:
- HTB1 (Histone H2B.1, UniProt P02293)
- HTA1 (Histone H2A.1, UniProt P04911)
- CKI1 (Choline kinase, UniProt P20485)
- NAP1 (Nucleosome assembly protein, UniProt P25293)
- SYP1 (Suppressor of yeast profilin deletion, UniProt P25623)
- KAP114 (Importin subunit beta-5, UniProt P53067)

Evidence: machine learning method evidence used in automatic assertion (ECO:0008004)